TRNA-queuosine biosynthesis in Caballeronia telluris

Class: tRNA modification. Proteins placed by automatic annotation (unreviewed entries).

Member: preQ1 synthase (EC 1.7.1.13). Genes: queF (AWB66_01208, A0A158FSN4)
  7-aminomethyl-7-carbaguanine + 2 NADP(+) = 7-cyano-7-carbaguanine + 2 NADPH + 3 H(+) [RHEA:13409]
Member: tRNA-guanosine(34) preQ1 transglycosylase (EC 2.4.2.29). Genes: tgt (AWB66_05298, A0A158K401)
  7-aminomethyl-7-carbaguanine + guanosine(34) in tRNA = 7-aminomethyl-7-carbaguanosine(34) in tRNA + guanine [RHEA:24104]
Member: S-adenosylmethionine:tRNA ribosyltransferase-isomerase (EC 2.4.99.17). Genes: queA (AWB66_05297, A0A158K657)
  7-aminomethyl-7-carbaguanosine(34) in tRNA + S-adenosyl-L-methionine = epoxyqueuosine(34) in tRNA + adenine + L-methionine + 2 H(+) [RHEA:32155]
Member: epoxyqueuosine reductase (EC 1.17.99.6). Genes: queG (AWB66_02835, A0A158I0U6)
  epoxyqueuosine(34) in tRNA + AH2 = queuosine(34) in tRNA + A + H2O [RHEA:32159]
